Regulon: Peinf101Scf02160g02013 targets (part 1 of 5)
Species: Petunia inflata
Database: PlantRegMap
Method: promoter scan with the factor's binding motif, no further support

Genes with the motif in their promoter (6088):
Peinf101Scf03850g00018, Peinf101Scf02877g00029, Peinf101Scf00686g02003, Peinf101Scf00055g14022, Peinf101Scf01427g03010, Peinf101Scf01734g05021, Peinf101Scf00197g33016, Peinf101Scf01099g01020, Peinf101Scf05154g00002, Peinf101Scf01775g01026, Peinf101Scf00035t12001, Peinf101Scf00020g00008, Peinf101Scf01271g00019, Peinf101Scf01035g06060, Peinf101Scf00652g00016, Peinf101Scf00073g09011, Peinf101Scf01365g01006, Peinf101Scf02382g05024, Peinf101Scf02016g05006, Peinf101Scf03806g00041, Peinf101Scf01318g02007, Peinf101Scf00634g06012, Peinf101Scf01201g01019, Peinf101Scf00223g00004, Peinf101Scf00260g12014,
Peinf101Scf00716g02003, Peinf101Scf00222g01012, Peinf101Scf00255t06029, Peinf101Scf01430g00032, Peinf101Scf00251g23016, Peinf101Scf01438g02014, Peinf101Scf00984g05006, Peinf101Scf02360g01042, Peinf101Scf00381g17007, Peinf101Scf02191g01025, Peinf101Scf00498g08026, Peinf101Scf00212g00005, Peinf101Scf01216g04011, Peinf101Scf00303g09018, Peinf101Scf00276g01001, Peinf101Scf00536g00008, Peinf101Scf00116g10025, Peinf101Scf00082g23020, Peinf101Scf01103g01008, Peinf101Scf00641g01031, Peinf101Scf03029g00013, Peinf101Scf08004g00010, Peinf101Scf00559g02010, Peinf101Scf01674g00019, Peinf101Scf01294g05042,
Peinf101Scf00650g11024, Peinf101Scf01574g00006, Peinf101Scf00214g04020, Peinf101Scf00053g05013, Peinf101Ctg13770592g00002, Peinf101Scf00750g02025, Peinf101Scf00192g00018, Peinf101Scf01044g06069, Peinf101Scf00193g07010, Peinf101Scf00408g04017, Peinf101Scf04556g00009, Peinf101Scf00381g17008, Peinf101Scf00041g14016, Peinf101Scf00324g08012, Peinf101Scf00793g02011, Peinf101Scf00015g07013, Peinf101Scf02339g08002, Peinf101Scf00664g06008, Peinf101Scf02347g01026, Peinf101Scf00042g04016, Peinf101Scf02695g02051, Peinf101Ctg13040341t00001, Peinf101Scf00982g03029, Peinf101Scf00554g01023, Peinf101Scf01234g09001,
Peinf101Scf01175g00003, Peinf101Scf00500g16036, Peinf101Scf02216g00012, Peinf101Scf00590g10012, Peinf101Scf00506g08015, Peinf101Scf02985g00014, Peinf101Scf01482g04009, Peinf101Scf00716g00011, Peinf101Scf00789g03002, Peinf101Scf02318g01038, Peinf101Scf01574g02001, Peinf101Scf00661g02040, Peinf101Scf00170g01010, Peinf101Scf00650g13037, Peinf101Scf00248g03015, Peinf101Scf02318g01045, Peinf101Scf00049g04030, Peinf101Scf01734g03041, Peinf101Scf02451g00023, Peinf101Scf01178g02022, Peinf101Scf00652g08019, Peinf101Scf00715g00002, Peinf101Scf01175g03026, Peinf101Scf00070g02024, Peinf101Scf05046g00008,
Peinf101Scf01203g13035, Peinf101Scf00267g12011, Peinf101Scf00870g01012, Peinf101Scf01199g12010, Peinf101Ctg13694859g00003, Peinf101Scf00740g02001, Peinf101Scf01186g07019, Peinf101Scf02569g01004, Peinf101Scf02495g00022, Peinf101Scf00288g15017, Peinf101Scf00144g04022, Peinf101Scf00244g00017, Peinf101Scf00635g05018, Peinf101Scf00070g01017, Peinf101Scf01632g04028, Peinf101Scf01047g03026, Peinf101Scf00813g01019, Peinf101Scf02712g01014, Peinf101Scf01442g00005, Peinf101Scf02418g00004, Peinf101Scf00559g18002, Peinf101Scf00160g13011, Peinf101Scf00079g00018, Peinf101Scf00797g01010, Peinf101Scf01703g01003,
Peinf101Scf00889g01044, Peinf101Scf00121g14029, Peinf101Scf00618g03019, Peinf101Scf03053g00011, Peinf101Scf01318g10016, Peinf101Scf01315g00018, Peinf101Scf00421t21002, Peinf101Scf00101g01004, Peinf101Scf02317g00012, Peinf101Scf02092g00020, Peinf101Scf00635g06002, Peinf101Scf00170g06028, Peinf101Scf02685g01040, Peinf101Scf00041g02010, Peinf101Scf01294g02004, Peinf101Scf01996g01037, Peinf101Scf10218g00009, Peinf101Scf00036g03009, Peinf101Scf00035g29007, Peinf101Scf00193g07011, Peinf101Scf00125g07022, Peinf101Scf01203g16002, Peinf101Scf04644g00003, Peinf101Scf00061g00019, Peinf101Scf00716g01014,
Peinf101Scf00395g05015, Peinf101Scf01514g03006, Peinf101Scf01775g06026, Peinf101Scf00737g05013, Peinf101Scf00888g06016, Peinf101Scf00461g07020, Peinf101Scf01009g08014, Peinf101Scf01743g01010, Peinf101Scf03511g01035, Peinf101Scf03679g00024, Peinf101Scf00655g00016, Peinf101Scf00258g04021, Peinf101Scf00969g04022, Peinf101Scf00477g07016, Peinf101Scf00287g15023, Peinf101Scf01633g04032, Peinf101Scf01402g02003, Peinf101Scf01481g00003, Peinf101Scf00232g09028, Peinf101Scf01452g05007, Peinf101Scf01203g08008, Peinf101Scf00527g04014, Peinf101Scf00207g04004, Peinf101Scf01632g05006, Peinf101Scf02389g00002,
Peinf101Scf00606g04006, Peinf101Scf00443g23010, Peinf101Scf00276g08023, Peinf101Scf00101g01007, Peinf101Scf00879g04004, Peinf101Scf01556g04024, Peinf101Scf03272g00004, Peinf101Scf00755g05001, Peinf101Scf01889g12042, Peinf101Scf00413g01007, Peinf101Scf01775g06010, Peinf101Scf00665g07033, Peinf101Scf00192g02005, Peinf101Scf01234g10015, Peinf101Scf00586g00011, Peinf101Scf02259g00016, Peinf101Scf00947g00007, Peinf101Scf01075g03001, Peinf101Scf01367g05016, Peinf101Scf00650g23047, Peinf101Scf03740t00002, Peinf101Scf02006g00003, Peinf101Ctg13782524g00003, Peinf101Scf03242g00010, Peinf101Scf00073g08038,
Peinf101Scf00889g00013, Peinf101Scf00178g11014, Peinf101Scf00590g23018, Peinf101Scf00175g07014, Peinf101Scf00441g02012, Peinf101Scf02201g00004, Peinf101Scf05095g02047, Peinf101Scf00554g06010, Peinf101Scf00962g12006, Peinf101Scf02109g00018, Peinf101Scf00716g02016, Peinf101Scf00146g04055, Peinf101Scf01279g02010, Peinf101Scf01203g06013, Peinf101Scf00417g00021, Peinf101Scf02701g00007, Peinf101Scf00011g01021, Peinf101Scf03921g00015, Peinf101Scf00261g15002, Peinf101Scf03005g01020, Peinf101Scf00791g11026, Peinf101Scf00526g05015, Peinf101Scf00382g08012, Peinf101Scf01180g07039, Peinf101Scf00452g03018,
Peinf101Scf00244g04020, Peinf101Scf00178g14021, Peinf101Scf01862g04007, Peinf101Scf03979g00003, Peinf101Scf00251g19004, Peinf101Scf02279g01036, Peinf101Scf00049g12023, Peinf101Scf01317g00003, Peinf101Scf00506g11025, Peinf101Scf00363g06015, Peinf101Scf00753g14019, Peinf101Scf00191g46013, Peinf101Scf00463t01001, Peinf101Scf00714g01009, Peinf101Scf00719g04016, Peinf101Scf00267g07032, Peinf101Scf00148g05013, Peinf101Scf00266g00021, Peinf101Scf00827g00007, Peinf101Scf00186g00004, Peinf101Scf00586g00015, Peinf101Scf01208g08002, Peinf101Scf01077g13023, Peinf101Scf00665g18013, Peinf101Scf00973g06046,
Peinf101Scf00792g02019, Peinf101Scf00925g19016, Peinf101Scf01077g15011, Peinf101Scf00146g13040, Peinf101Scf00983g01011, Peinf101Scf00868g01003, Peinf101Scf00125g06038, Peinf101Scf00665g01003, Peinf101Scf00367g00017, Peinf101Scf00073g08037, Peinf101Scf03210g00006, Peinf101Scf00062g07017, Peinf101Scf00331g03006, Peinf101Scf00714g03018, Peinf101Scf01119g00018, Peinf101Scf00529g01007, Peinf101Scf01044g00007, Peinf101Scf01452g16030, Peinf101Scf00564g13003, Peinf101Scf01659g00015, Peinf101Scf03048g00004, Peinf101Scf01142g05062, Peinf101Scf01008g03023, Peinf101Scf00259g03016, Peinf101Scf00297g04007,
Peinf101Scf00753g07023, Peinf101Scf00394g07013, Peinf101Scf00152g11013, Peinf101Scf02382g09088, Peinf101Scf01073g01006, Peinf101Scf00232g03001, Peinf101Scf01078g01011, Peinf101Scf01738g06007, Peinf101Scf00028g00007, Peinf101Scf00665g14021, Peinf101Scf01522g00005, Peinf101Scf03647g00007, Peinf101Scf06528g00008, Peinf101Scf00258g17001, Peinf101Scf00484g00012, Peinf101Scf00750g06005, Peinf101Scf00434g11041, Peinf101Scf00776g00003, Peinf101Scf08452g00012, Peinf101Scf00846g00024, Peinf101Scf02685g03012, Peinf101Scf00212g00001, Peinf101Scf00642g00011, Peinf101Scf00200g27008, Peinf101Scf00482g02011,
Peinf101Scf00446g00022, Peinf101Scf00439g04013, Peinf101Scf00935g01003, Peinf101Scf03754g01005, Peinf101Scf00038g01014, Peinf101Scf00660g03009, Peinf101Scf00255g08005, Peinf101Scf00750g06003, Peinf101Scf00476g09009, Peinf101Scf00571g10008, Peinf101Scf00445g20015, Peinf101Scf01376g00007, Peinf101Scf00099g02018, Peinf101Scf00482g08057, Peinf101Scf00239g14014, Peinf101Scf06304g00011, Peinf101Scf05569g00022, Peinf101Scf00522g03020, Peinf101Scf01271g00004, Peinf101Scf03459g00004, Peinf101Scf02476t00001, Peinf101Scf01026g07009, Peinf101Scf00236t27001, Peinf101Scf05161g00011, Peinf101Scf01456g02005,
Peinf101Scf00532g05011, Peinf101Scf00261t04001, Peinf101Scf01284g01006, Peinf101Scf02312g01030, Peinf101Scf00321g01018, Peinf101Scf02263g04001, Peinf101Scf01886g03013, Peinf101Scf04369g00018, Peinf101Scf00056g02016, Peinf101Scf01050g02006, Peinf101Scf02685g03015, Peinf101Scf00129g00008, Peinf101Scf00111g00007, Peinf101Scf01110g04004, Peinf101Scf01134g06001, Peinf101Scf03768g00015, Peinf101Scf00947g08015, Peinf101Scf00526g06017, Peinf101Scf00898g01019, Peinf101Scf03074g00060, Peinf101Scf00379g00001, Peinf101Scf00168g04017, Peinf101Scf02161g00048, Peinf101Scf00269g05020, Peinf101Scf00336g13001,
Peinf101Scf01294g07079, Peinf101Scf01452g15002, Peinf101Scf00252g04001, Peinf101Scf00625g16001, Peinf101Scf00464g05011, Peinf101Scf02194g01016, Peinf101Scf02316g00012, Peinf101Scf00277g10001, Peinf101Scf00335g06007, Peinf101Scf00594g10014, Peinf101Scf03661g00026, Peinf101Scf00657g03024, Peinf101Scf00099g02011, Peinf101Scf00439g05016, Peinf101Scf00835g06019, Peinf101Scf01271g04038, Peinf101Scf00236g19002, Peinf101Scf01889g15034, Peinf101Scf00906g00013, Peinf101Scf00079g00020, Peinf101Scf01878t01001, Peinf101Scf17759g00005, Peinf101Scf00087g07010, Peinf101Scf10381g00002, Peinf101Scf02360g00019,
Peinf101Scf00261g00026, Peinf101Scf00925g15019, Peinf101Scf09533g00004, Peinf101Scf00906g01007, Peinf101Scf00009g21008, Peinf101Scf00013g11020, Peinf101Scf00623g03003, Peinf101Scf05363g00061, Peinf101Scf00010g04013, Peinf101Scf04907g00002, Peinf101Scf00301g01020, Peinf101Scf01278g08021, Peinf101Scf02809g02030, Peinf101Scf03382t00001, Peinf101Scf00035g04010, Peinf101Scf00500t17001, Peinf101Scf00889g16028, Peinf101Scf01518g00004, Peinf101Scf00559g20011, Peinf101Scf00255t06027, Peinf101Scf02089g01033, Peinf101Scf00470g05028, Peinf101Scf01354g00004, Peinf101Scf00713g03004, Peinf101Scf01533g05052,
Peinf101Scf06527g00020, Peinf101Scf00267g13001, Peinf101Scf03171g02030, Peinf101Scf00056g04013, Peinf101Scf00151g06007, Peinf101Scf02502g03005, Peinf101Scf00445g15002, Peinf101Scf18291g00002, Peinf101Scf00661g02041, Peinf101Scf01632g06035, Peinf101Scf02107g02040, Peinf101Scf01163g03014, Peinf101Scf00270g05007, Peinf101Scf00665g09014, Peinf101Scf00930g14007, Peinf101Scf00249g12009, Peinf101Scf02160g03031, Peinf101Scf00498g04014, Peinf101Scf00614g07033, Peinf101Scf04235g00012, Peinf101Scf02382g01032, Peinf101Scf00317g02033, Peinf101Scf02318g07040, Peinf101Scf00318g05020, Peinf101Scf01724g02025,
Peinf101Scf00167g05014, Peinf101Scf03740t00003, Peinf101Scf00887g03017, Peinf101Scf00403g02010, Peinf101Scf02030g07014, Peinf101Scf00146g00015, Peinf101Scf03205g00004, Peinf101Scf00099t00001, Peinf101Scf00362g11002, Peinf101Scf01110g00010, Peinf101Scf00055g15019, Peinf101Scf00456g03008, Peinf101Scf00236g16017, Peinf101Scf00645g01008, Peinf101Scf02842g00007, Peinf101Scf00150g06002, Peinf101Scf00175g09031, Peinf101Scf01875g04015, Peinf101Scf00782g15023, Peinf101Scf02326g03025, Peinf101Scf06002g00030, Peinf101Scf02612g01006, Peinf101Scf00067g09014, Peinf101Scf00694g00006, Peinf101Scf01166g02014,
Peinf101Scf00197g15008, Peinf101Scf00445g11008, Peinf101Scf01940g00003, Peinf101Scf00187g03018, Peinf101Scf00191g40007, Peinf101Scf04403g02007, Peinf101Scf00736g22026, Peinf101Scf01348g01023, Peinf101Scf00111g00035, Peinf101Scf00160g20006, Peinf101Scf00183g01012, Peinf101Scf00095g05006, Peinf101Scf00482g04003, Peinf101Scf01035g01040, Peinf101Scf02030g08002, Peinf101Scf00962g15028, Peinf101Scf01175t08001, Peinf101Scf00118g04020, Peinf101Scf00809g07016, Peinf101Scf03171g02023, Peinf101Scf00961g06020, Peinf101Scf00672g13017, Peinf101Scf00539g05009, Peinf101Scf03171g00029, Peinf101Scf00777g02031,
Peinf101Scf01376g00003, Peinf101Scf00252g01009, Peinf101Scf00694g02005, Peinf101Scf00872g06013, Peinf101Scf01801g01022, Peinf101Scf00091g16013, Peinf101Scf00082g05023, Peinf101Scf00094g02025, Peinf101Scf00015g09022, Peinf101Scf00062g08023, Peinf101Scf00423g07008, Peinf101Scf00536g14023, Peinf101Scf02911g00006, Peinf101Scf01110g04015, Peinf101Scf01097g08023, Peinf101Scf03954g00023, Peinf101Scf01200g05001, Peinf101Scf00371g00025, Peinf101Scf05269g00007, Peinf101Scf01738g04004, Peinf101Scf00531g01019, Peinf101Scf00510g00005, Peinf101Scf05364g00006, Peinf101Scf02312g04030, Peinf101Scf00957g00015,
Peinf101Scf00140g02010, Peinf101Scf01401g01036, Peinf101Scf01192g04044, Peinf101Scf04403g02032, Peinf101Scf01741g00011, Peinf101Scf03167g00008, Peinf101Scf00266g00001, Peinf101Scf00661g01004, Peinf101Scf00887g01034, Peinf101Scf01154g03025, Peinf101Scf00634g05007, Peinf101Scf00540g07035, Peinf101Scf01427g00001, Peinf101Scf00436g00010, Peinf101Scf00594g11006, Peinf101Scf00094g07004, Peinf101Scf01889g07027, Peinf101Scf00866g01022, Peinf101Scf00146g13030, Peinf101Scf02898g01033, Peinf101Scf00384g00012, Peinf101Scf01611g02006, Peinf101Ctg13470270g00001, Peinf101Scf00264g09029, Peinf101Scf01651g00005,
Peinf101Scf02571g03017, Peinf101Scf03221g00019, Peinf101Ctg13764768g00001, Peinf101Scf00234g10010, Peinf101Scf05168t00001, Peinf101Scf00276g06013, Peinf101Scf01853g03005, Peinf101Scf00394g03006, Peinf101Scf03371g00021, Peinf101Scf01044g04060, Peinf101Scf00527g04002, Peinf101Scf00146g07027, Peinf101Scf00909g09006, Peinf101Scf01447g04006, Peinf101Scf00295g06016, Peinf101Scf01186g04009, Peinf101Scf02507g00027, Peinf101Scf02805g00014, Peinf101Scf01035g01034, Peinf101Scf00519g01010, Peinf101Scf00442g03025, Peinf101Scf00594g17024, Peinf101Scf02715g00023, Peinf101Scf00652g12006, Peinf101Scf02332g02005,
Peinf101Scf00475g19020, Peinf101Scf02712g01016, Peinf101Scf02687g00040, Peinf101Scf01349g04005, Peinf101Scf01204g00038, Peinf101Scf01022t07001, Peinf101Scf00969g05022, Peinf101Scf02318g10002, Peinf101Scf20573g00009, Peinf101Scf01801g00015, Peinf101Scf00330g02014, Peinf101Scf01214g04045, Peinf101Scf05953g00023, Peinf101Scf00665g00025, Peinf101Scf00055g01008, Peinf101Scf00655g12012, Peinf101Scf00753g18018, Peinf101Scf02382g09103, Peinf101Scf00507g06005, Peinf101Scf00035g07013, Peinf101Scf00049g14019, Peinf101Scf02880g00006, Peinf101Scf00602g01003, Peinf101Scf00756g05009, Peinf101Scf00191g43002,
Peinf101Scf00665g08036, Peinf101Scf00719g04019, Peinf101Scf00921g02004, Peinf101Scf00650g23009, Peinf101Scf01192g02040, Peinf101Scf02339g10033, Peinf101Scf02627g00012, Peinf101Scf06697g00001, Peinf101Scf00009g05011, Peinf101Scf02135g01011, Peinf101Scf00590g31001, Peinf101Scf00534g01012, Peinf101Scf01317g01002, Peinf101Scf00382g08017, Peinf101Scf00652g13003, Peinf101Scf01964g00032, Peinf101Scf02008g05002, Peinf101Scf00190g04016, Peinf101Scf01468g01023, Peinf101Scf00590g33014, Peinf101Scf01271g08024, Peinf101Scf01969g00031, Peinf101Scf06607g00022, Peinf101Scf02187g03004, Peinf101Scf00734g00018,
Peinf101Scf01576g00012, Peinf101Scf03252g00021, Peinf101Scf00469g03011, Peinf101Scf00778g13010, Peinf101Scf01632g06042, Peinf101Scf00284g04030, Peinf101Scf00823g01018, Peinf101Scf05095g02057, Peinf101Scf00185g05002, Peinf101Scf00405t12001, Peinf101Scf00961g11014, Peinf101Scf01429g00009, Peinf101Scf02160g05035, Peinf101Scf00336g02026, Peinf101Scf00811g00047, Peinf101Scf00706g01007, Peinf101Scf03137g00003, Peinf101Scf00650g10046, Peinf101Scf00101g00015, Peinf101Scf00965g00009, Peinf101Scf00052g06026, Peinf101Scf06018g00002, Peinf101Scf00960g06014, Peinf101Scf00694g10001, Peinf101Scf02382g02032,
Peinf101Scf00397g04015, Peinf101Scf00525g01001, Peinf101Scf00221g09010, Peinf101Scf00575g05025, Peinf101Scf02135g03014, Peinf101Scf00427g14004, Peinf101Scf00038g01004, Peinf101Scf00042g06010, Peinf101Scf00152g14023, Peinf101Scf09200g00011, Peinf101Scf01426g00001, Peinf101Scf00337g00001, Peinf101Scf00330g07010, Peinf101Scf00082g12020, Peinf101Scf01375g01007, Peinf101Scf00073g01009, Peinf101Scf00200g30005, Peinf101Scf00698g02024, Peinf101Scf00670g03018, Peinf101Scf00559g11014, Peinf101Scf00557g07012, Peinf101Scf00519g01011, Peinf101Scf03145g02014, Peinf101Scf02199g00008, Peinf101Scf00301g02003,
Peinf101Scf00898g03002, Peinf101Scf03051g01016, Peinf101Scf00336g22018, Peinf101Scf01482g00026, Peinf101Scf00500g01043, Peinf101Scf00019g24016, Peinf101Scf01533g05089, Peinf101Scf02115g00020, Peinf101Scf05638g00009, Peinf101Scf00239g15008, Peinf101Scf00126g03003, Peinf101Scf00967g03012, Peinf101Scf00255g11027, Peinf101Scf02426g00019, Peinf101Scf00439g00012, Peinf101Scf00264g06017, Peinf101Scf01307g03011, Peinf101Scf00782g07012, Peinf101Scf05013g00001, Peinf101Scf01031g04005, Peinf101Scf02339g09012, Peinf101Scf00294g00013, Peinf101Scf02701g02009, Peinf101Scf00175g14005, Peinf101Scf00816g06004,
Peinf101Scf05168g00063, Peinf101Scf00506g14001, Peinf101Scf01529g03005, Peinf101Scf00713t11001, Peinf101Scf00528g05001, Peinf101Scf00303g10004, Peinf101Scf00123g08012, Peinf101Scf00984g05007, Peinf101Scf01063g05008, Peinf101Scf01252g01010, Peinf101Scf00657g01019, Peinf101Scf00181g04001, Peinf101Scf00234g12009, Peinf101Scf00056g07009, Peinf101Scf00518g00006, Peinf101Scf03679g05052, Peinf101Scf00464g09014, Peinf101Scf01292g04004, Peinf101Scf01147g00019, Peinf101Scf01452g16032, Peinf101Scf11387g00001, Peinf101Scf01154g01011, Peinf101Scf00178g11017, Peinf101Scf00778g17008, Peinf101Scf00562g10015,
Peinf101Scf00457g09032, Peinf101Scf01380g08045, Peinf101Scf01294g03029, Peinf101Scf01271g04007, Peinf101Scf00442g03018, Peinf101Scf00120g04018, Peinf101Scf00968g04029, Peinf101Scf00781t00001, Peinf101Scf01889g07046, Peinf101Scf00318g06005, Peinf101Scf04103g00048, Peinf101Scf02715g00033, Peinf101Scf00596g02003, Peinf101Scf00736g30023, Peinf101Scf00775g00002, Peinf101Scf00058g03005, Peinf101Scf01724g03027, Peinf101Scf00962g24003, Peinf101Scf02160g00026, Peinf101Scf04476g00007, Peinf101Scf00465g03028, Peinf101Scf00890g07010, Peinf101Scf04312g00017, Peinf101Scf00590g39009, Peinf101Scf00261g15016,
Peinf101Ctg13609944g00003, Peinf101Scf00351g06006, Peinf101Scf00699g02002, Peinf101Scf01633g00017, Peinf101Scf00835g00013, Peinf101Scf00362g01004, Peinf101Scf00857g05002, Peinf101Scf00278g03018, Peinf101Scf00001t28001, Peinf101Scf00650g16037, Peinf101Scf01482g02033, Peinf101Scf01164g05023, Peinf101Scf00710g02016, Peinf101Scf00019g04022, Peinf101Scf00044g12002, Peinf101Scf00150g03014, Peinf101Scf02446g00022, Peinf101Scf00604g01022, Peinf101Scf05420g00002, Peinf101Scf00650g07029, Peinf101Scf00229g00021, Peinf101Scf00558g06013, Peinf101Scf01964g01038, Peinf101Scf00536g14022, Peinf101Scf00962g16024,
Peinf101Scf00232g04012, Peinf101Scf00427g04019, Peinf101Scf00001g15019, Peinf101Scf01164g08001, Peinf101Scf00439g01003, Peinf101Scf00070g14019, Peinf101Scf02571g03016, Peinf101Scf00816g03020, Peinf101Scf00095g11032, Peinf101Scf01436g06024, Peinf101Scf02823g00030, Peinf101Scf01016g01011, Peinf101Scf01468g05029, Peinf101Scf01368g05017, Peinf101Scf00052g06027, Peinf101Ctg13560756g00001, Peinf101Scf00837g12004, Peinf101Scf17728g00003, Peinf101Scf02762g01017, Peinf101Scf04736t01002, Peinf101Scf03754g01029, Peinf101Scf10568g00011, Peinf101Scf01271g06007, Peinf101Scf00594g12010, Peinf101Scf02730g00026,
Peinf101Scf02382g04033, Peinf101Scf00665g20030, Peinf101Scf00789g01003, Peinf101Scf01482g14011, Peinf101Scf00918g04006, Peinf101Scf05410g00020, Peinf101Scf01355g02009, Peinf101Scf00141g02012, Peinf101Scf01177g04013, Peinf101Scf04923g00002, Peinf101Scf00480g12008, Peinf101Scf01875g01008, Peinf101Scf00650g22052, Peinf101Scf00545g03021, Peinf101Scf01368g06025, Peinf101Scf00039g21016, Peinf101Scf02974g02030, Peinf101Scf01044g03029, Peinf101Scf01271t04001, Peinf101Scf01889g03046, Peinf101Scf00888g03005, Peinf101Scf03029g02021, Peinf101Scf02204g02016, Peinf101Scf01171g02021, Peinf101Scf01180g03019,
Peinf101Scf00395g05037, Peinf101Scf04311g00028, Peinf101Scf00670g04013, Peinf101Ctg13615974g00001, Peinf101Scf00543g12001, Peinf101Scf00337g06018, Peinf101Scf02582g00020, Peinf101Scf06810g00024, Peinf101Scf00120g05017, Peinf101Scf00766g01017, Peinf101Scf00691g00007, Peinf101Scf01444g01007, Peinf101Scf00044g07010, Peinf101Scf01292g01023, Peinf101Scf00405g16014, Peinf101Scf00015g06016, Peinf101Scf00679g12015, Peinf101Scf12406g00001, Peinf101Scf00152g08018, Peinf101Scf00630g04010, Peinf101Scf00211g05036, Peinf101Scf02481g00046, Peinf101Scf02089g02014, Peinf101Scf00872g07003, Peinf101Scf01514g01018,
Peinf101Scf01174g03011, Peinf101Scf02670g00021, Peinf101Scf00091g18013, Peinf101Scf01271g08036, Peinf101Scf00255t06019, Peinf101Scf01853g01018, Peinf101Scf00254g05020, Peinf101Scf01848g00026, Peinf101Scf00169g23008, Peinf101Scf01730g00040, Peinf101Scf00571g26011, Peinf101Scf00055g07026, Peinf101Scf02661g01011, Peinf101Scf00520g00001, Peinf101Scf00962g26069, Peinf101Scf00606g08018, Peinf101Scf00838g06013, Peinf101Scf01455g00001, Peinf101Scf01836g09022, Peinf101Scf00914g00018, Peinf101Scf00872g14008, Peinf101Scf01306g01029, Peinf101Scf00169g08002, Peinf101Scf00665g13017, Peinf101Scf00506g07038,
Peinf101Scf00332g00020, Peinf101Scf01482g05037, Peinf101Scf01848g00028, Peinf101Scf04203g00007, Peinf101Scf00262g03020, Peinf101Scf00279g00007, Peinf101Scf00564g02016, Peinf101Scf01199g00005, Peinf101Scf01348g05007, Peinf101Scf00655g11002, Peinf101Scf03588g00027, Peinf101Scf01142g05056, Peinf101Scf02008g05008, Peinf101Scf02172g00009, Peinf101Scf00714g07012, Peinf101Scf02318g00048, Peinf101Scf00295g06014, Peinf101Scf00086g01001, Peinf101Scf00061g04007, Peinf101Scf00613g02013, Peinf101Scf01659g02010, Peinf101Scf03933g00015, Peinf101Scf04907g00005, Peinf101Scf00476g06043, Peinf101Scf01190g02020,
Peinf101Scf03848g00001, Peinf101Scf00558g01021, Peinf101Scf00554t04001, Peinf101Scf01294g03014, Peinf101Scf01480g11016, Peinf101Scf00971g00006, Peinf101Scf02764g00027, Peinf101Scf02706g02015, Peinf101Scf00231g06014, Peinf101Scf02695g01003, Peinf101Scf00962g23018, Peinf101Scf03888g00009, Peinf101Scf01479g00002, Peinf101Scf01964g01034, Peinf101Scf03815g00044, Peinf101Scf00395g00007, Peinf101Scf02728g00039, Peinf101Scf02137g00013, Peinf101Scf00159g10013, Peinf101Scf07754g00005, Peinf101Scf02148g00018, Peinf101Scf00044g16002, Peinf101Scf02326g01034, Peinf101Scf02382g03039, Peinf101Scf00276g12027,
Peinf101Scf00181g11004, Peinf101Scf00930g12003, Peinf101Scf00540g05024, Peinf101Scf00807g01012, Peinf101Scf01642g01025, Peinf101Scf01118g03002, Peinf101Scf00286g01004, Peinf101Scf00121g09007, Peinf101Scf04222g00008, Peinf101Scf00160g15007, Peinf101Scf01810g03014, Peinf101Scf00545g00027, Peinf101Scf04644g00006, Peinf101Scf01933g00018, Peinf101Scf02361g01008, Peinf101Scf02190g00001, Peinf101Scf00383g00007, Peinf101Scf00792t00001, Peinf101Scf00329g02007, Peinf101Scf00255t05003, Peinf101Scf00139g02026, Peinf101Scf00022g04035, Peinf101Scf02017g01058, Peinf101Scf01192g03031, Peinf101Ctg13796763g00002,
Peinf101Scf00435g13004, Peinf101Scf00936t05001, Peinf101Scf00579g01024, Peinf101Scf01889g03034, Peinf101Scf00120g00011, Peinf101Scf00300g01003, Peinf101Scf00318g16022, Peinf101Scf00549g00014, Peinf101Scf03699g00011, Peinf101Scf00594g02006, Peinf101Scf00190g03009, Peinf101Scf01047g08023, Peinf101Scf01119g07014, Peinf101Scf02764g00028, Peinf101Scf01178g04008, Peinf101Scf00301g00005, Peinf101Scf00986g00010, Peinf101Scf01186g03024, Peinf101Scf00674g04010, Peinf101Scf01033g00009, Peinf101Scf00590g10019, Peinf101Scf00140g22016, Peinf101Scf01166g04025, Peinf101Scf00382g03006, Peinf101Scf01850g00018,
Peinf101Scf00594g00012, Peinf101Scf00339g03022, Peinf101Scf02593g01036, Peinf101Scf00857g02029, Peinf101Scf00067g18001, Peinf101Scf09562g00008, Peinf101Scf01556g10001, Peinf101Scf00477g09012, Peinf101Scf05058g00015, Peinf101Scf00777g02005, Peinf101Scf00650g07028, Peinf101Scf00835g10005, Peinf101Scf00229g00018, Peinf101Scf03611g00009, Peinf101Scf00055g02007, Peinf101Scf00364g05022, Peinf101Scf00665g05001, Peinf101Scf03679g04052, Peinf101Scf02102g00011, Peinf101Scf02701g00008, Peinf101Scf02757g00030, Peinf101Scf00930g17010, Peinf101Ctg13312532g00003, Peinf101Scf00062g02011, Peinf101Scf00784g00041,
Peinf101Scf01126g02023, Peinf101Scf02030g04010, Peinf101Scf00427g16002, Peinf101Scf06079g00018, Peinf101Scf00265g01035, Peinf101Scf00019g04030, Peinf101Scf00686g02048, Peinf101Scf02017g00017, Peinf101Scf00111g00021, Peinf101Scf01380g03014, Peinf101Scf00260t04001, Peinf101Scf01020g02002, Peinf101Scf00478g12012, Peinf101Scf08340g00011, Peinf101Scf01050g08011, Peinf101Scf01341g01035, Peinf101Scf01659g02030, Peinf101Scf00336g19017, Peinf101Scf02015g00023, Peinf101Scf00438g01003, Peinf101Scf01468g04052, Peinf101Scf01577g05001, Peinf101Scf01166g02003, Peinf101Scf00445g01025, Peinf101Scf00665t02003,
Peinf101Scf01317g06027, Peinf101Scf01462g00012, Peinf101Scf01350g00022, Peinf101Scf01822g07002, Peinf101Scf00796g01031, Peinf101Scf00366g02022, Peinf101Scf01632g04033, Peinf101Scf00601g00010, Peinf101Scf00809g06021, Peinf101Scf00295g02013, Peinf101Scf00545g00018, Peinf101Scf01234g01011, Peinf101Scf02898g01024, Peinf101Scf00792g04002, Peinf101Scf00936g00011, Peinf101Scf00150g09042, Peinf101Scf02016g03039, Peinf101Scf00548g00013, Peinf101Scf05179g00019, Peinf101Scf00393g01002, Peinf101Scf02105g00007, Peinf101Scf00630g10013, Peinf101Scf01933g03003, Peinf101Scf00708g03032, Peinf101Scf00149g00010,
Peinf101Scf00146g10013, Peinf101Scf01187g01012, Peinf101Scf00095g11026, Peinf101Scf00471g05011, Peinf101Scf00244g05013, Peinf101Scf00559g18003, Peinf101Scf02171g00010, Peinf101Scf01645g01044, Peinf101Scf00049g05009, Peinf101Scf00962g15019, Peinf101Scf00661g02038, Peinf101Scf00620g01019, Peinf101Scf01252g00014, Peinf101Scf00157g04014, Peinf101Scf02016g00007, Peinf101Scf00791g01030, Peinf101Scf02123g00017, Peinf101Scf00301g05009, Peinf101Scf00792g05001, Peinf101Scf02093g03016, Peinf101Scf00835g11024, Peinf101Scf00181g13006, Peinf101Scf04218g02028, Peinf101Scf00805g06019, Peinf101Scf01701g00002,
Peinf101Scf20551t00001, Peinf101Scf04797g00022, Peinf101Scf00318g13002, Peinf101Scf00665g07012, Peinf101Scf02107g02047, Peinf101Scf18493g00002, Peinf101Scf00816g00013, Peinf101Scf01061g06007, Peinf101Scf00571g06003, Peinf101Scf00261g08017, Peinf101Scf01166g06033, Peinf101Scf03038t00001, Peinf101Scf00150g09029, Peinf101Ctg13743287g00003, Peinf101Scf01853g00036, Peinf101Scf01533g04040, Peinf101Scf02757g02027, Peinf101Scf00671g01016, Peinf101Scf00167g11027, Peinf101Scf03062g01011, Peinf101Scf00101g03016, Peinf101Scf01533g01034, Peinf101Scf01177g06003, Peinf101Scf02089g02028, Peinf101Scf00546g02004,
Peinf101Scf00783g00012, Peinf101Scf01945g09001, Peinf101Scf00222g00001, Peinf101Scf00138g02016, Peinf101Scf00682g01057, Peinf101Scf00278g05048, Peinf101Scf00439g02028, Peinf101Scf01059g01013, Peinf101Scf01262g04020, Peinf101Scf18903g00001, Peinf101Scf02757g02014, Peinf101Scf00076g05002, Peinf101Scf00191g25001, Peinf101Scf00054g06005, Peinf101Scf00088g06006, Peinf101Scf00101g03017, Peinf101Scf02689g01012, Peinf101Scf00500g08029, Peinf101Scf00255g11014, Peinf101Scf00442g00019, Peinf101Scf09523g00004, Peinf101Scf03137g00036, Peinf101Scf20661g00001, Peinf101Scf01903g00015, Peinf101Scf00514g15012,
Peinf101Scf00197g24002, Peinf101Scf01270g00012, Peinf101Scf02569g04020, Peinf101Scf02361g01037, Peinf101Scf00645g10021, Peinf101Scf00558g07002, Peinf101Scf06540g00007, Peinf101Ctg13820851g00010, Peinf101Scf01147g00018, Peinf101Scf01559g01017, Peinf101Scf00345g01005, Peinf101Scf03942g00009, Peinf101Scf00461g10020, Peinf101Scf01141g00004, Peinf101Scf00871g02012, Peinf101Scf03276g00006, Peinf101Scf00411t00001, Peinf101Scf00974g21012, Peinf101Scf01129g03007, Peinf101Scf00506g02025, Peinf101Scf00148g02010, Peinf101Scf03221g00008, Peinf101Scf00678g04009, Peinf101Scf00357g04012, Peinf101Scf11322g00023,
Peinf101Scf01853g07032, Peinf101Scf00049g05026, Peinf101Scf00339g06023, Peinf101Scf15634g00004, Peinf101Scf00835g02011, Peinf101Scf06723g00007, Peinf101Scf00680g08011, Peinf101Ctg13534966g00004, Peinf101Scf00197g32012, Peinf101Scf00620g01017, Peinf101Scf00073g14012, Peinf101Scf01077g05021, Peinf101Scf00071g19004, Peinf101Scf00962g07024, Peinf101Scf01851g00010, Peinf101Scf01117g02012, Peinf101Scf00629g04007, Peinf101Scf01272g01010, Peinf101Scf00620g07017, Peinf101Scf01294g07063, Peinf101Scf01559t00001, Peinf101Scf00364g06013, Peinf101Scf00421g15022, Peinf101Scf05168g00047, Peinf101Scf00928t06001,
Peinf101Scf00889g13027, Peinf101Scf00763g04020, Peinf101Scf01326g03006, Peinf101Scf00077g04009, Peinf101Scf00070g16002, Peinf101Scf00386g05006, Peinf101Scf00184g01021, Peinf101Scf02138g03034, Peinf101Scf00872g12002, Peinf101Scf00160g05003, Peinf101Scf00497g04013, Peinf101Scf02016g04023, Peinf101Scf00171g05029, Peinf101Scf02052g00023, Peinf101Scf02215g00019, Peinf101Scf01402g01031, Peinf101Scf00197g16019, Peinf101Scf00047g02022, Peinf101Scf00791g12013, Peinf101Scf06303g00005, Peinf101Scf05756g00004, Peinf101Scf02661g00019, Peinf101Scf01739g00011, Peinf101Scf00485g00002, Peinf101Scf01329g09014,
Peinf101Scf00351g01003, Peinf101Scf01046g01015, Peinf101Scf00949g01005, Peinf101Scf02206g06026, Peinf101Scf01163g04013, Peinf101Scf00082g01014, Peinf101Scf01164g01019, Peinf101Scf02326g01044, Peinf101Scf01209g00007, Peinf101Scf00255t06022, Peinf101Scf00264g07010, Peinf101Scf00381g04015, Peinf101Scf00019g02024, Peinf101Scf01178g05006, Peinf101Scf00879g05011, Peinf101Scf02316g00001, Peinf101Scf07361g00021, Peinf101Scf00244g11013, Peinf101Scf01556g02022, Peinf101Scf00415g08017, Peinf101Scf00120g06012, Peinf101Scf05008g00002, Peinf101Scf00435g05022, Peinf101Scf00899g00014, Peinf101Scf00146g13025,
Peinf101Scf00461g03034, Peinf101Scf01409g00021, Peinf101Scf00565g04003, Peinf101Scf00087g10015, Peinf101Scf02710g01055, Peinf101Scf00144g03014, Peinf101Scf00391g11010, Peinf101Scf00992g04024, Peinf101Scf00400g05001, Peinf101Scf00413g12004, Peinf101Scf02695g00031, Peinf101Scf00395g06073, Peinf101Scf00405g16003, Peinf101Scf02332g04028, Peinf101Scf00852g00010, Peinf101Scf03510g01020, Peinf101Scf01786g08026, Peinf101Scf01208g08001, Peinf101Scf00359t00001, Peinf101Scf00255g06079, Peinf101Scf00392g01021, Peinf101Scf00962g24035, Peinf101Scf01645g00011, Peinf101Scf00519g03005, Peinf101Scf02008g01029
